# Cellular respiration > pyruvate oxidation > mitochondrial pyruvate dehydrogenase complex > regulation > pyruvate dehydrogenase kinase

Organism: Oryza sativa Kitaake
Source: MapMan bin assignment (PLAZA 5.0)

Genes assigned to this bin (2):
- OsKitaake03g191900
- OsKitaake07g244300

Identifier: 2.2.1.4.1
Parent bin: Cellular respiration > pyruvate oxidation > mitochondrial pyruvate dehydrogenase complex > regulation
